MapMan bin: Protein translocation > mitochondrion > outer mitochondrion membrane TOM translocation system > component Tom7
Species: Solanum lycopersicum
Database: MapMan bin assignment (PLAZA 5.0)
Identifier: 23.2.1.3
Parent bin: Protein translocation > mitochondrion > outer mitochondrion membrane TOM translocation system

Genes assigned to this bin (2):
- Solyc05g047390.1
- Solyc07g015970.3
